EMBL GEMs Rhodovulum sulfidophilum DSM 1374: Reactions with no subsystem
Organism: Rhodovulum sulfidophilum DSM 1374
15 reactions and 11 genes.

- NAD+ + 1-Propanol <=> H+ + NADH + Propanal in the cytosol. Alcohol dehydrogenase (propanol) (EC 1.1.1.202), encoded by A6W98_RS09770.
- NADP+ + Butanol => Butanal + H+ + NADPH in the cytosol. Alcohol dehydrogenase (butanol) NADP depnedent (EC 1.1.1, 1.1.1.-, 1.1.1.1), encoded by A6W98_RS09770.
- Glutaredoxin (oxidized) + 2 Reduced glutathione => Glutaredoxin (reduced) + Oxidized glutathione in the cytosol. Glutaredoxin reductase (EC 1.8.4.2), encoded by grxC or grxD.
- 2 Reduced glutathione + S-Sulfo-L-cysteine <=> L-Cysteine + Oxidized glutathione + H+ + Sulfite in the cytosol. SCYSSL, no gene assigned.
- 0.000215957 10-Formyltetrahydrofolate + 0.497466 L-Alanine + 0.000215957 S-Adenosyl-L-methionine + 0.286451 L-Arginine + 0.233442 L-Asparagine + 0.233442 L-Aspartate + 52.4155 ATP + 0.00504062 Calcium + 0.00504062 Chloride + 0.000557809 CoA + 9.68419e-05 Co2+ + 0.129292 CTP + 0.000686609 Cu2+ + 0.0886878 L-Cysteine + 0.0253397 DATP + 0.0261638 DCTP + 0.0261638 DGTP + 0.0253397 DTTP + 0.000215957 FAD + 0.00650293 Fe2+ + 0.00756142 Fe3+ + 0.254849 L-Glutamine + 0.254849 L-Glutamate + 0.59329 Glycine + 0.208303 GTP + 47.0666 H2O + 0.0917461 L-Histidine + 0.281354 L-Isoleucine + 0.189029 Potassium + 0.436303 L-Leucine + 0.332324 L-Lysine + 0.148832 L-Methionine + 0.00840103 Magnesium + 0.000215957 5,10-Methylenetetrahydrofolate + 0.000669178 Mn2+ + 9.68419e-05 Menaquinol 8 + 0.00177318 NAD+ + 0.000432883 NADP+ + 0.179414 L-Phenylalanine + 0.214074 L-Proline + 0.000215957 Pyridoxal 5'-phosphate + 0.000215957 Riboflavin + 0.208977 L-Serine + 0.004201 Sulfate + 0.000215957 5,6,7,8-Tetrahydrofolate + 0.000215957 Thiamine diphosphate + 0.245675 L-Threonine + 0.0550478 L-Tryptophan + 0.133541 L-Tyrosine + 0.0968419 Undecaprenyl-diphospho-N-acetylmuramoyl-(N-acetylglucosamine)-L-ala-D-glu-meso-2,6-diaminopimeloyl-D-ala-D-ala + 0.139553 UTP + 0.409798 L-Valine + 0.000330231 Zinc => 52.2462 ADP + 52.2462 H+ + 52.242 Phosphate + 0.749462 Diphosphate in the cytosol. Biomass reaction, no gene assigned.
- Acetoacetyl-CoA + H+ + NADH <=> NAD+ + S 3 Hydroxybutyryl CoA in the cytosol. 3 hydroxyacyl CoA dehydrogenase  acetoacetyl CoA, encoded by A6W98_RS01365.
- S 3 Hydroxybutyryl CoA <=> Crotonoyl-CoA + H2O in the cytosol. 3 hydroxyacyl CoA dehydratase  3 hydroxybutanoyl CoA, no gene assigned.
- 5-Formamido-1-(5-phospho-D-ribosyl)imidazole-4-carboxamide => H2O + IMP in the cytosol. IMP cyclohydrolase (EC 3.5.4.10), encoded by purH.
- 3-Oxohexanoyl-CoA + CoA => Acetyl-CoA + Butanoyl-CoA in the cytosol. 3-ketoacyl-CoA thiolase (EC 2.3.1.9), encoded by A6W98_RS19410.
- Acetoacetyl-CoA + Acetyl-CoA + H2O => CoA + H+ + Hydroxymethylglutaryl CoA in the cytosol. Hydroxymethylglutaryl CoA synthase (ir) (EC 2.3.3.10), no gene assigned.
- 2 H+ + 2 NADPH + Hydroxymethylglutaryl CoA => CoA + 2 NADP+ + R Mevalonate in the cytosol. Hydroxymethylglutaryl CoA reductase (ir) (EC 1.1.1.34), encoded by A6W98_RS17150.
- 3-Phospho-D-glyceroyl phosphate + ADP <=> 3-Phospho-D-glycerate + ATP in the cytosol. Phosphoglycerate kinase, encoded by A6W98_RS09245.
- 3-Phospho-D-glycerate <=> D-Glycerate 2-phosphate in the cytosol. Phosphoglycerate mutase (EC 5.4.2.12), encoded by gpmI.
- L-Glutamate + N-Succinyl-2-L-amino-6-oxoheptanedioate => 2-Oxoglutarate + N-Succinyl-LL-2,6-diaminoheptanedioate in the cytosol. Succinyldiaminopimelate transaminase (EC 2.6.1.17), encoded by A6W98_RS08670.
- D-Fructose => D-Glucose in the cytosol. Xylose isomerase (EC 5.3.1.5), encoded by xylA.

Genes: A6W98_RS09770, grxC, grxD, A6W98_RS01365, A6W98_RS17150, purH, A6W98_RS19410, A6W98_RS09245, gpmI, A6W98_RS08670, xylA